# Phenylalanine metabolism - Thalassotalea psychrophila
KEGG pathway tpsy00360
Organism: Thalassotalea psychrophila (Prokaryotes > Bacteria > other Gammaproteobacteria > Thalassotalea)
The steps and any description are KEGG's general ones. This genome's genes are matched to them by orthology.
Only part of this genome's gene assignments is listed here.
Class: Metabolism > Amino acid metabolism

## Reactions
- 2-Hydroxy-2,4-pentadienoate => 4-Hydroxy-2-oxopentanoate. 2-Hydroxy-2,4-pentadienoate + H2O <=> 4-Hydroxy-2-oxopentanoate (R02601, EC 4.2.1.80). Catalysed by 2-keto-4-pentenoate hydratase: RGQ13_14550.
- 4-Hydroxy-2-oxopentanoate => Acetaldehyde. Acetaldehyde + Pyruvate <=> 4-Hydroxy-2-oxopentanoate (R00750, EC 4.1.3.39). Catalysed by 4-hydroxy 2-oxovalerate aldolase: dmpG (RGQ13_14540).
- Acetaldehyde <=> Acetyl-CoA. Acetaldehyde + CoA + NAD+ <=> Acetyl-CoA + NADH + H+ (R00228, EC 1.2.1.10). Catalysed by acetaldehyde dehydrogenase: RGQ13_14545.
- Phenylacetic acid => Phenylacetyl-CoA. ATP + Phenylacetic acid + CoA <=> AMP + Diphosphate + Phenylacetyl-CoA (R02539, EC 6.2.1.30). Catalysed by phenylacetate-CoA ligase: RGQ13_18745.
- Phenylacetyl-CoA => 2-(1,2-Epoxy-1,2-dihydrophenyl)acetyl-CoA. Phenylacetyl-CoA + Oxygen + NADPH + H+ <=> 2-(1,2-Epoxy-1,2-dihydrophenyl)acetyl-CoA + H2O + NADP+ (R09838, EC 1.14.13.149). Catalysed by ring-1,2-phenylacetyl-CoA epoxidase subunit PaaA: RGQ13_06255.
- (3S)-3-Hydroxyadipyl-CoA => 3-Oxoadipyl-CoA. (3S)-3-Hydroxyadipyl-CoA + NAD+ <=> 3-Oxoadipyl-CoA + NADH + H+ (R06941, EC 1.1.1.157). Catalysed by 3-hydroxybutyryl-CoA dehydrogenase: RGQ13_08545.
- Phenylpyruvate <=> L-Phenylalanine. L-Phenylalanine + 2-Oxoglutarate <=> Phenylpyruvate + L-Glutamate (R00694, EC 2.6.1.1, 2.6.1.9). Catalysed by aspartate aminotransferase: RGQ13_01450; histidinol-phosphate aminotransferase: hisC (RGQ13_12495).
- D-Phenylalanine => Phenylpyruvate. D-Phenylalanine + H2O + Quinone <=> Phenylpyruvate + Ammonia + Hydroquinone (R01374, EC 1.4.5.1). Catalysed by D-amino-acid dehydrogenase: RGQ13_06435, RGQ13_06450.
- Phenylpyruvate => 2-Hydroxyphenylacetate. Phenylpyruvate + Oxygen <=> 2-Hydroxyphenylacetate + CO2 (R01372, EC 1.13.11.27). Catalysed by 4-hydroxyphenylpyruvate dioxygenase: hppD (RGQ13_19280).
- D-Phenylalanine <=> Phenylpyruvate. D-Phenylalanine + 2-Oxoglutarate <=> Phenylpyruvate + D-Glutamate (R01582, EC 2.6.1.21). Catalysed by D-alanine transaminase: RGQ13_10260, RGQ13_14130.
- L-Phenylalanine => L-Tyrosine. Tetrahydrobiopterin + L-Phenylalanine + Oxygen <=> Dihydrobiopterin + L-Tyrosine + H2O (R01795, EC 1.14.16.1). Catalysed by phenylalanine-4-hydroxylase: phhA (RGQ13_13650).
